A KEGG organism pathway
Organism: Roseovarius rhodophyticola (Prokaryotes > Bacteria > Alphaproteobacteria > Roseovarius)
Projected from a reference pathway through KEGG orthologs, so not all of it need apply to this organism.
Only part of this genome's gene assignments is listed here.

Reaction sequence 1 (genes listed for only part of it)
Step 1: Pyruvate => (R)-2-Methylmalate. Reaction R07399.
Step 2: (R)-2-Methylmalate <=> 2-Methylmaleate. (R)-2-Methylmalate <=> 2-Methylmaleate + H2O (R03896, EC 4.2.1.35). Catalysed by 3-isopropylmalate/(R)-2-methylmalate dehydratase large subunit: leuC (RZS32_008340); 3-isopropylmalate/(R)-2-methylmalate dehydratase small subunit: leuD (RZS32_008345).
Step 3: 2-Methylmaleate <=> D-erythro-3-Methylmalate. 2-Methylmaleate + H2O <=> D-erythro-3-Methylmalate (R03898, EC 4.2.1.35). Catalysed by 3-isopropylmalate/(R)-2-methylmalate dehydratase large subunit: leuC; 3-isopropylmalate/(R)-2-methylmalate dehydratase small subunit: leuD.
Step 4: D-erythro-3-Methylmalate <=> 2-Oxobutanoate. 2-Oxobutanoate + CO2 + NADH + H+ <=> D-erythro-3-Methylmalate + NAD+ (R00994, EC 1.1.1.85). Catalysed by 3-isopropylmalate dehydrogenase: leuB (RZS32_008360).

Further reactions
* Pyruvate => (S)-2-Acetolactate. (S)-2-Acetolactate + CO2 <=> 2 Pyruvate (R00226, EC 2.2.1.6). Catalysed by acetolactate synthase I/III small subunit: ilvN (RZS32_015375).
* Propanoyl-CoA + Glyoxylate <=> L-erythro-3-Methylmalyl-CoA (R00934, EC 4.1.3.24). Catalysed by malyl-CoA/(S)-citramalyl-CoA lyase: RZS32_005725.
* Itaconate <=> Itaconyl-CoA. ATP + Itaconate + CoA <=> ADP + Orthophosphate + Itaconyl-CoA (R02404, EC 6.2.1.5). Catalysed by succinyl-CoA synthetase beta subunit: sucC (RZS32_006815).
* (3S)-Citramalyl-CoA <=> Pyruvate. (3S)-Citramalyl-CoA <=> Acetyl-CoA + Pyruvate (R00237, EC 4.1.3.25). Catalysed by malyl-CoA/(S)-citramalyl-CoA lyase: RZS32_005725.

The pathway described above: C5-Branched dibasic acid metabolism - Roseovarius rhodophyticola
KEGG pathway rrl00660
Class: Metabolism > Carbohydrate metabolism
